2-methyl-branched fatty acid beta-oxidation in Hypericibacter adhaerens
Subsystem of Hypericibacter-adhaerens (paromita98/RECONSTRUCTION-OF-GENOME-SCALE-METABOLIC-MODEL), a genome-scale metabolic model of Hypericibacter adhaerens. It holds 70 reactions and 12 genes.

1. Succinyl-CoA:acetyl-CoA C-acyltransferase, EC 2.3.1.9, 2.3.1.16
   CoA + 3-Oxoadipyl-CoA → Acetyl-CoA + Succinyl-CoA  (cytosol)
   Genes: NZ_CP042582_1_4502391_4503671 or NZ_CP042582_1_4973085_4971922
   KEGG R00829; MetaNetX MNXR94967

2. acetyl-CoA:propanoyl-CoA 2-C-acetyltransferase, EC 2.3.1.9, 2.3.1.16
   Acetyl-CoA + Propionyl-CoA ⇌ CoA + 2-Methylacetoacetyl-CoA  (cytosol)
   Genes: NZ_CP042582_1_4502391_4503671 or NZ_CP042582_1_4973085_4971922
   KEGG R00927; MetaNetX MNXR95195

3. (2S,3S)-3-hydroxy-2-methylbutanoyl-CoA:NAD+ oxidoreductase, EC 1.1.1.178
   NAD + 2-methyl-3-hydroxy-butyryl-CoA ⇌ H+ + NADH + 2-Methylacetoacetyl-CoA  (cytosol)
   Genes: NZ_CP042582_1_294260_294850 or NZ_CP042582_1_5476135_5476893
   KEGG R04203; MetaNetX MNXR100550

4. 3-hydroxy-2-methylbutyryl-CoA-dehydrogenase, EC 1.1.1.178
   NAD + 3-Hydroxy-2-methyl-butyryl-CoA ⇌ 2 H+ + NADH + 2-Methylacetoacetyl-CoA  (cytosol)
   Genes: NZ_CP042582_1_294260_294850 or NZ_CP042582_1_5476135_5476893

5. butanoyl-CoA:acetyl-CoA C-butanoyltransferase, EC 2.3.1.9, 2.3.1.16
   Acetyl-CoA + Butyryl-CoA ⇌ CoA + 3-Oxohexanoyl-CoA  (cytosol)
   Genes: NZ_CP042582_1_4502391_4503671 or NZ_CP042582_1_4973085_4971922
   KEGG R01177; MetaNetX MNXR95196

6. (S)-Hydroxyhexanoyl-CoA:NAD+ oxidoreductase, EC 1.1.1.35
   NAD + (S)-Hydroxyhexanoyl-CoA ⇌ H+ + NADH + 3-Oxohexanoyl-CoA  (cytosol)
   Genes: NZ_CP042582_1_2038860_2039690 or NZ_CP042582_1_4930486_4931340
   KEGG R04748; MetaNetX MNXR100543

7. Octanoyl-CoA:acetyl-CoA C-acyltransferase, EC 2.3.1.9, 2.3.1.16
   Acetyl-CoA + Octanoyl-CoA ⇌ CoA + 3-Oxodecanoyl-CoA  (cytosol)
   Genes: NZ_CP042582_1_4502391_4503671 or NZ_CP042582_1_4973085_4971922
   KEGG R03778; MetaNetX MNXR95198

8. (S)-Hydroxydecanoyl-CoA:NAD+ oxidoreductase, EC 1.1.1.35
   NAD + (S)-Hydroxydecanoyl-CoA ⇌ H+ + NADH + 3-Oxodecanoyl-CoA  (cytosol)
   Genes: NZ_CP042582_1_2038860_2039690 or NZ_CP042582_1_4930486_4931340
   KEGG R04743; MetaNetX MNXR100545

9. myristoyl-CoA:acetylCoA C-myristoyltransferase, EC 2.3.1.9, 2.3.1.16
   Acetyl-CoA + Myristoyl-CoA ⇌ CoA + 3-Oxopalmitoyl-CoA  (cytosol)
   Genes: NZ_CP042582_1_4502391_4503671 or NZ_CP042582_1_4973085_4971922
   KEGG R03991; MetaNetX MNXR95203

10. (S)-3-Hydroxyhexadecanoyl-CoA:NAD+ oxidoreductase, EC 1.1.1.35
   NAD + (S)-3-Hydroxyhexadecanoyl-CoA ⇌ H+ + NADH + 3-Oxopalmitoyl-CoA  (cytosol)
   Genes: NZ_CP042582_1_2038860_2039690 or NZ_CP042582_1_4930486_4931340
   KEGG R04737; MetaNetX MNXR100548

11. Decanoyl-CoA:acetyl-CoA C-acyltransferase, EC 2.3.1.9, 2.3.1.16
   Acetyl-CoA + Decanoyl-CoA ⇌ CoA + 3-Oxododecanoyl-CoA  (cytosol)
   Genes: NZ_CP042582_1_4502391_4503671 or NZ_CP042582_1_4973085_4971922
   KEGG R04742; MetaNetX MNXR95200

12. (S)-3-Hydroxydodecanoyl-CoA:NAD+ oxidoreductase, EC 1.1.1.35
   NAD + (S)-3-Hydroxydodecanoyl-CoA ⇌ H+ + NADH + 3-Oxododecanoyl-CoA  (cytosol)
   Genes: NZ_CP042582_1_2038860_2039690 or NZ_CP042582_1_4930486_4931340
   KEGG R04741; MetaNetX MNXR100546

13. Hexanoyl-CoA:acetyl-CoA C-acyltransferase, EC 2.3.1.9, 2.3.1.16
   Acetyl-CoA + Hexanoyl-CoA ⇌ CoA + 3-Oxooctanoyl-CoA  (cytosol)
   Genes: NZ_CP042582_1_4502391_4503671 or NZ_CP042582_1_4973085_4971922
   KEGG R04747; MetaNetX MNXR109092

14. (S)-Hydroxyoctanoyl-CoA:NAD+ oxidoreductase, EC 1.1.1.35
   NAD + (S)-Hydroxyoctanoyl-CoA ⇌ H+ + NADH + 3-Oxooctanoyl-CoA  (cytosol)
   Genes: NZ_CP042582_1_2038860_2039690 or NZ_CP042582_1_4930486_4931340
   KEGG R04745; MetaNetX MNXR100544

15. rxn03796, EC 2.3.1.9, 2.3.1.16
   CoA + Benzoyl acetyl-CoA ⇌ H+ + Acetyl-CoA + Benzoyl-CoA  (cytosol)
   Genes: NZ_CP042582_1_4502391_4503671 or NZ_CP042582_1_4973085_4971922
   KEGG R05506; MetaNetX MNXR109642

16. Acyl-CoA:acetyl-CoA C-acyltransferase, EC 2.3.1.9, 2.3.1.16
   Acetyl-CoA + Acyl-CoA ⇌ CoA + 3-Oxoacyl-CoA  (cytosol)
   Genes: NZ_CP042582_1_4502391_4503671 or NZ_CP042582_1_4973085_4971922
   KEGG R00391; MetaNetX MNXR100928

17. (3S)-3-Hydroxyacyl-CoA:NAD+ oxidoreductase, EC 1.1.1.35
   NAD + (S)-3-Hydroxyacyl-CoA ⇌ H+ + NADH + 3-Oxoacyl-CoA  (cytosol)
   Genes: NZ_CP042582_1_2038860_2039690 or NZ_CP042582_1_4930486_4931340
   KEGG R01778; MetaNetX MNXR100551

18. Lauroyl-CoA:acetyl-CoA C-acyltransferase, EC 2.3.1.9, 2.3.1.16
   Acetyl-CoA + Lauroyl-CoA ⇌ CoA + 3-Oxotetradecanoyl-CoA  (cytosol)
   Genes: NZ_CP042582_1_4502391_4503671 or NZ_CP042582_1_4973085_4971922
   KEGG R03858; MetaNetX MNXR95201

19. (S)-3-Hydroxytetradecanoyl-CoA:NAD+ oxidoreductase, EC 1.1.1.35
   H+ + NADH + 3-Oxotetradecanoyl-CoA → NAD + (S)-3-Hydroxytetradecanoyl-CoA  (cytosol)
   Genes: NZ_CP042582_1_2038860_2039690 or NZ_CP042582_1_4930486_4931340
   KEGG R04739; MetaNetX MNXR100547

20. (S)-3-Hydroxytetradecanoyl-CoA hydro-lyase, EC 4.2.1.17
   (S)-3-Hydroxytetradecanoyl-CoA ⇌ H2O + (2E)-Tetradecenoyl-CoA  (cytosol)
   Genes: NZ_CP042582_1_5863069_5863842
   KEGG R04740; MetaNetX MNXR97891

21. Tetradecanoyl-CoA:(acceptor) 2,3-oxidoreductase, EC 1.3.8.8
   H+ + FAD + Myristoyl-CoA ⇌ FADH2 + (2E)-Tetradecenoyl-CoA  (cytosol)
   Genes: NZ_CP042582_1_106176_104449 or NZ_CP042582_1_4103295_4105016 or NZ_CP042582_1_5313077_5314786
   KEGG R03990; MetaNetX MNXR95300

22. rxn07681, EC 2.3.1.9, 2.3.1.16
   Acetyl-CoA + OPC6-CoA ⇌ CoA + 3-Oxo-OPC8-CoA  (cytosol)
   Genes: NZ_CP042582_1_4502391_4503671 or NZ_CP042582_1_4973085_4971922
   KEGG R07891; MetaNetX MNXR111474

23. rxn07680, EC 1.1.1.35
   NAD + 3-Hydroxy-OPC8-CoA ⇌ H+ + NADH + 3-Oxo-OPC8-CoA  (cytosol)
   Genes: NZ_CP042582_1_2038860_2039690 or NZ_CP042582_1_4930486_4931340
   KEGG R07890; MetaNetX MNXR111473

24. rxn07685, EC 2.3.1.9, 2.3.1.16
   Acetyl-CoA + OPC4-CoA ⇌ CoA + 3-Oxo-OPC6-CoA  (cytosol)
   Genes: NZ_CP042582_1_4502391_4503671 or NZ_CP042582_1_4973085_4971922
   KEGG R07895; MetaNetX MNXR111478

25. rxn07684, EC 1.1.1.35
   NAD + 3-Hydroxy-OPC6-CoA ⇌ H+ + NADH + 3-Oxo-OPC6-CoA  (cytosol)
   Genes: NZ_CP042582_1_2038860_2039690 or NZ_CP042582_1_4930486_4931340
   KEGG R07894; MetaNetX MNXR111477

26. rxn07689, EC 2.3.1.9, 2.3.1.16
   Acetyl-CoA + (+)-7-Isojasmonic acid CoA ⇌ CoA + 3-Oxo-OPC4-CoA  (cytosol)
   Genes: NZ_CP042582_1_4502391_4503671 or NZ_CP042582_1_4973085_4971922
   KEGG R07899; MetaNetX MNXR111482

27. rxn07688, EC 1.1.1.35
   NAD + 3-Hydroxy-OPC4-CoA ⇌ H+ + NADH + 3-Oxo-OPC4-CoA  (cytosol)
   Genes: NZ_CP042582_1_2038860_2039690 or NZ_CP042582_1_4930486_4931340
   KEGG R07898; MetaNetX MNXR111481

28. rxn07727, EC 2.3.1.9, 2.3.1.16
   Acetyl-CoA + (4Z,7Z,10Z,13Z,16Z,19Z)-Docosahexaenoyl-CoA ⇌ CoA + (6Z,9Z,12Z,15Z,18Z,21Z)-3-Oxotetracosahexa-6,9,12,15,18,21-enoyl-CoA  (cytosol)
   Genes: NZ_CP042582_1_4502391_4503671 or NZ_CP042582_1_4973085_4971922
   KEGG R07937; MetaNetX MNXR111520

29. rxn07743, EC 2.3.1.9, 2.3.1.16
   Acetyl-CoA + (4Z,7Z,10Z,13Z,16Z)-Docosapentaenoyl-CoA ⇌ CoA + (6Z,9Z,12Z,15Z,18Z)-3-Oxotetracosapenta-6,9,12,15,18-enoyl-CoA  (cytosol)
   Genes: NZ_CP042582_1_4502391_4503671 or NZ_CP042582_1_4973085_4971922
   KEGG R07953; MetaNetX MNXR111536

30. 7-methyl-3-oxo-6-octenoyl-CoA:acetyl-CoA C-acyltransferase, EC 2.3.1.9, 2.3.1.16
   CoA + 7-Methyl-3-oxo-6-octenoyl-CoA ⇌ Acetyl-CoA + 5-Methylhex-4-enoyl-CoA  (cytosol)
   Genes: NZ_CP042582_1_4502391_4503671 or NZ_CP042582_1_4973085_4971922
   KEGG R08091; MetaNetX MNXR111670

31. 3-methylcrotonyl-CoA:acetyl-CoA C-acyltransferase, EC 2.3.1.9, 2.3.1.16
   CoA + 5-Methyl-3-oxo-4-hexenoyl-CoA ⇌ H+ + Acetyl-CoA + Dimethylacryloyl-CoA  (cytosol)
   Genes: NZ_CP042582_1_4502391_4503671 or NZ_CP042582_1_4973085_4971922
   KEGG R08095; MetaNetX MNXR111674

32. 3-Hydroxyisopentyl-CoA hydro-lyase, EC 4.2.1.17
   3-Hydroxyisovaleryl-CoA ⇌ H2O + H+ + Dimethylacryloyl-CoA  (cytosol)
   Genes: NZ_CP042582_1_5863069_5863842
   KEGG R04137; MetaNetX MNXR97882

33. Butanoate:CoA ligase (AMP-forming), EC 6.2.1.3
   ATP + CoA + Butyrate → PPi + H+ + AMP + Butyryl-CoA  (cytosol)
   Genes: NZ_CP042582_1_3287269_3285674
   KEGG R01176; MetaNetX MNXR106852

34. (S)-3-Hydroxybutanoyl-CoA:NAD+ oxidoreductase, EC 1.1.1.35
   NAD + (S)-3-Hydroxybutyryl-CoA ⇌ H+ + NADH + Acetoacetyl-CoA  (cytosol)
   Genes: NZ_CP042582_1_2038860_2039690 or NZ_CP042582_1_4930486_4931340
   KEGG R01975; MetaNetX MNXR100541

35. 3-Hydroxypropionyl-CoA hydro-lyase, EC 4.2.1.17
   3-Hydroxypropanoyl-CoA ⇌ H2O + Acrylyl-CoA  (cytosol)
   Genes: NZ_CP042582_1_5863069_5863842
   KEGG R03045; MetaNetX MNXR100691

36. Octanoyl-CoA:oxygen 2-oxidoreductase, EC 1.3.8.8
   H+ + FAD + Octanoyl-CoA ⇌ FADH2 + (2E)-Octenoyl-CoA  (cytosol)
   Genes: NZ_CP042582_1_106176_104449 or NZ_CP042582_1_4103295_4105016 or NZ_CP042582_1_5313077_5314786
   KEGG R03777; MetaNetX MNXR95304

37. (S)-Hydroxyoctanoyl-CoA hydro-lyase, EC 4.2.1.17
   (S)-Hydroxyoctanoyl-CoA ⇌ H2O + (2E)-Octenoyl-CoA  (cytosol)
   Genes: NZ_CP042582_1_5863069_5863842
   KEGG R04746; MetaNetX MNXR97888

38. Lauroyl-CoA:(acceptor) 2,3-oxidoreductase, EC 1.3.8.8
   H+ + FAD + Lauroyl-CoA ⇌ FADH2 + (2E)-Dodecenoyl-CoA  (cytosol)
   Genes: NZ_CP042582_1_106176_104449 or NZ_CP042582_1_4103295_4105016 or NZ_CP042582_1_5313077_5314786
   KEGG R03857; MetaNetX MNXR95299

39. (S)-3-Hydroxydodecanoyl-CoA hydro-lyase, EC 4.2.1.17
   (S)-3-Hydroxydodecanoyl-CoA ⇌ H2O + (2E)-Dodecenoyl-CoA  (cytosol)
   Genes: NZ_CP042582_1_5863069_5863842
   KEGG R04170; MetaNetX MNXR97890

40. (2S,3S)-3-Hydroxy-2-methylbutanoyl-CoA hydro-liase, EC 4.2.1.17
   2-methyl-3-hydroxy-butyryl-CoA ⇌ H2O + Tiglyl-CoA  (cytosol)
   Genes: NZ_CP042582_1_5863069_5863842
   KEGG R04204; MetaNetX MNXR97894

41. 2-methyl-branched-chain-acyl-CoA:NAD+ 2-oxidoreductase, EC 1.3.8.5, 1.3.1.52
   H+ + NADH + Tiglyl-CoA → NAD + 2-Methylbutyryl-CoA  (cytosol)

42. Enoyl-CoA-hydratase-1, EC 4.2.1.17
   H2O + H+ + Tiglyl-CoA ⇌ 3-Hydroxy-2-methyl-butyryl-CoA  (cytosol)
   Genes: NZ_CP042582_1_5863069_5863842

43. (S)-3-Hydroxyisobutyryl-CoA hydro-lyase, EC 4.2.1.17
   H2O + Methacrylyl-CoA ⇌ (S)-3-Hydroxyisobutyryl-CoA  (cytosol)
   Genes: NZ_CP042582_1_5863069_5863842
   MetaNetX MNXR97885

44. (S)-3-Hydroxyhexadecanoyl-CoA hydro-lyase, EC 4.2.1.17
   (S)-3-Hydroxyhexadecanoyl-CoA ⇌ H2O + (2E)-Hexadecenoyl-CoA  (cytosol)
   Genes: NZ_CP042582_1_5863069_5863842
   KEGG R04738; MetaNetX MNXR97892

45. (S)-Hydroxydecanoyl-CoA hydro-lyase, EC 4.2.1.17
   (S)-Hydroxydecanoyl-CoA ⇌ H2O + (2E)-Decenoyl-CoA  (cytosol)
   Genes: NZ_CP042582_1_5863069_5863842
   KEGG R04744; MetaNetX MNXR97889

46. Decanoyl-CoA:(acceptor) 2,3-oxidoreductase, EC 1.3.8.8
   H+ + FAD + Decanoyl-CoA ⇌ FADH2 + (2E)-Decenoyl-CoA  (cytosol)
   Genes: NZ_CP042582_1_106176_104449 or NZ_CP042582_1_4103295_4105016 or NZ_CP042582_1_5313077_5314786
   KEGG R04754; MetaNetX MNXR109095

47. (S)-Hydroxyhexanoyl-CoA hydro-lyase, EC 4.2.1.17
   (S)-Hydroxyhexanoyl-CoA ⇌ H2O + (2E)-Hexenoyl-CoA  (cytosol)
   Genes: NZ_CP042582_1_5863069_5863842
   KEGG R04749; MetaNetX MNXR97886

48. Hexanoyl-CoA:(acceptor) 2,3-oxidoreductase, EC 1.3.8.8
   H+ + FAD + Hexanoyl-CoA ⇌ FADH2 + (2E)-Hexenoyl-CoA  (cytosol)
   Genes: NZ_CP042582_1_106176_104449 or NZ_CP042582_1_4103295_4105016 or NZ_CP042582_1_5313077_5314786
   KEGG R04751; MetaNetX MNXR109093

49. 3alpha,7alpha,24-trihydroxy-5beta-cholestanoyl-CoA:NAD+ oxidoreductase, EC 1.1.1.35
   NAD + 3alpha,7alpha,24-Trihydroxy-5beta-cholestanoyl-CoA ⇌ H+ + NADH + 3alpha,7alpha-Dihydroxy-5beta-24-oxocholestanoyl-CoA  (cytosol)
   Genes: NZ_CP042582_1_2038860_2039690 or NZ_CP042582_1_4930486_4931340
   KEGG R04810; MetaNetX MNXR109134

50. acetyl-CoA C-acyltransferase, putative / 3-ketoacyl-CoA thiolase, putative, EC 2.3.1.9, 2.3.1.16
   CoA + 3alpha,7alpha-Dihydroxy-5beta-24-oxocholestanoyl-CoA → Propionyl-CoA + Chenodeoxyglycocholoyl-CoA  (cytosol)
   Genes: NZ_CP042582_1_4502391_4503671 or NZ_CP042582_1_4973085_4971922

51. 3alpha,7alpha,12alpha,24-tetrahydroxy-5beta-cholestanoyl-CoA:NAD+ oxidoreductase, EC 1.1.1.35
   NAD + 3alpha,7alpha,12alpha,24-Tetrahydroxy-5beta-cholestanoyl-CoA ⇌ H+ + NADH + 3alpha,7alpha,12alpha-Trihydroxy-5beta-24-oxocholestanoyl-CoA  (cytosol)
   Genes: NZ_CP042582_1_2038860_2039690 or NZ_CP042582_1_4930486_4931340
   KEGG R04812; MetaNetX MNXR109136

52. 3alpha,7alpha,12alpha,24-tetrahydroxy-5beta-cholestanoyl-CoA:NAD+ oxidoreductase, EC 1.1.1.35
   NAD + (24R,25R)-3alpha,7alpha,12alpha,24-Tetrahydroxy-5beta-cholestan-26- oyl-CoA ⇌ H+ + NADH + 3alpha,7alpha,12alpha-Trihydroxy-5beta-24-oxocholestanoyl-CoA  (cytosol)
   Genes: NZ_CP042582_1_2038860_2039690 or NZ_CP042582_1_4930486_4931340

53. (3S)-3-Hydroxyacyl-CoA:NAD+ oxidoreductase, EC 1.1.1.35
   NAD + (Hydroxymethylphenyl)succinyl-CoA ⇌ H+ + NADH + Benzoylsuccinyl-CoA  (cytosol)
   Genes: NZ_CP042582_1_2038860_2039690 or NZ_CP042582_1_4930486_4931340
   KEGG R05575; MetaNetX MNXR109693

54. cis-2-Methyl-5-isopropylhexa-2,5-dienoyl-CoA hydro-lyase, EC 4.2.1.17
   H2O + cis-2-Methyl-5-isopropylhexa-2,5-dienoyl-CoA ⇌ 3-Hydroxy-2,6-dimethyl-5-methylene-heptanoyl-CoA  (cytosol)
   Genes: NZ_CP042582_1_5863069_5863842
   KEGG R06411; MetaNetX MNXR110228

55. trans-2-Methyl-5-isopropylhexa-2,5-dienoyl-CoA hydro-lyase, EC 4.2.1.17
   H2O + trans-2-Methyl-5-isopropylhexa-2,5-dienoyl-CoA ⇌ 3-Hydroxy-2,6-dimethyl-5-methylene-heptanoyl-CoA  (cytosol)
   Genes: NZ_CP042582_1_5863069_5863842
   KEGG R06412; MetaNetX MNXR110229

56. (S)-3-hydroxyacyl-CoA:NAD+ oxidoreductase, EC 1.1.1.35
   H+ + NADH + 3-Oxoadipyl-CoA → NAD + (3S)-3-Hydroxyadipyl-CoA  (cytosol)
   Genes: NZ_CP042582_1_2038860_2039690 or NZ_CP042582_1_4930486_4931340
   KEGG R06941; MetaNetX MNXR100555

57. (3S)-3-hydroxyacyl-CoA hydro-lyase, EC 4.2.1.17
   H2O + 5-Carboxy-2-pentenoyl-CoA ⇌ H+ + (3S)-3-Hydroxyadipyl-CoA  (cytosol)
   Genes: NZ_CP042582_1_5863069_5863842
   MetaNetX MNXR110666

58. (3S)-3-Hydroxyacyl-CoA hydro-lyase, EC 4.2.1.17
   (S)-3-Hydroxyacyl-CoA ⇌ H2O + trans-2-Enoyl-CoA  (cytosol)
   Genes: NZ_CP042582_1_5863069_5863842
   KEGG R02685; MetaNetX MNXR107667

59. (3R)-3-Hydroxyacyl-CoA hydro-lyase, EC 4.2.1.17
   (R)-3-Hydroxyacyl-CoA ⇌ H2O + cis-2,3-Dehydroacyl-CoA  (cytosol)
   Genes: NZ_CP042582_1_5863069_5863842
   KEGG R03224; MetaNetX MNXR108030

60. rxn07679, EC 4.2.1.17
   3-Hydroxy-OPC8-CoA ⇌ H2O + trans-2-Enoyl-OPC8-CoA  (cytosol)
   Genes: NZ_CP042582_1_5863069_5863842
   KEGG R07889; MetaNetX MNXR111472

61. rxn07683, EC 4.2.1.17
   3-Hydroxy-OPC6-CoA ⇌ H2O + trans-2-Enoyl-OPC6-CoA  (cytosol)
   Genes: NZ_CP042582_1_5863069_5863842
   KEGG R07893; MetaNetX MNXR111476

62. rxn07687, EC 4.2.1.17
   3-Hydroxy-OPC4-CoA ⇌ H2O + trans-2-Enoyl-OPC4-CoA  (cytosol)
   Genes: NZ_CP042582_1_5863069_5863842
   KEGG R07897; MetaNetX MNXR111480

63. 3-hydroxy-5-methylhex-4-enoyl-CoA hydro-lyase, EC 4.2.1.17
   H2O + (2E)-5-Methylhexa-2,4-dienoyl-CoA ⇌ 3-Hydroxy-5-methylhex-4-enoyl-CoA  (cytosol)
   Genes: NZ_CP042582_1_5863069_5863842
   KEGG R08093; MetaNetX MNXR111672

64. 3-hydroxy-5-methylhex-4-enoyl-CoA:NAD+ oxidoreductase, EC 1.1.1.35
   NAD + 3-Hydroxy-5-methylhex-4-enoyl-CoA ⇌ H+ + NADH + 5-Methyl-3-oxo-4-hexenoyl-CoA  (cytosol)
   Genes: NZ_CP042582_1_2038860_2039690 or NZ_CP042582_1_4930486_4931340
   KEGG R08094; MetaNetX MNXR111673

65. 3-hydroxyacyl-CoA dehydratase (3-hydroxyoctadecanoyl-CoA), EC 4.2.1.17
   (S)-3-Hydroxyoctadecanoyl-CoA ⇌ H2O + (2E)-Octadecenoyl-CoA  (cytosol)
   Genes: NZ_CP042582_1_5863069_5863842

66. 3-hydroxyacyl-CoA dehydrogenase (3-oxooctadecanoyl-CoA), EC 1.1.1.35
   NAD + (S)-3-Hydroxyoctadecanoyl-CoA → H+ + NADH + 3-Oxostearoyl-CoA  (cytosol)
   Genes: NZ_CP042582_1_2038860_2039690 or NZ_CP042582_1_4930486_4931340

67. 3-ketoacyl-CoA thiolase, EC 2.3.1.9, 2.3.1.16
   CoA + 3-Oxostearoyl-CoA → H+ + Acetyl-CoA + Palmitoyl-CoA  (cytosol)
   Genes: NZ_CP042582_1_4502391_4503671 or NZ_CP042582_1_4973085_4971922

68. Palmitoyl-CoA:oxygen 2-oxidoreductase, EC 1.3.8.8
   H+ + FAD + Palmitoyl-CoA → FADH2 + (2E)-Hexadecenoyl-CoA  (cytosol)
   Genes: NZ_CP042582_1_106176_104449 or NZ_CP042582_1_4103295_4105016 or NZ_CP042582_1_5313077_5314786
   KEGG R01279; MetaNetX MNXR95301

69. Enoyl-CoA hydratase, EC 4.2.1.17
   H2O + H+ + Methacrylyl-CoA ⇌ 3-Hydroxyisobutyryl-CoA  (cytosol)
   Genes: NZ_CP042582_1_5863069_5863842

70. 3-Hydroxy-2-methylpropanoate:NAD+ oxidoreductase, EC 1.1.1.35
   NAD + (2R)-3-hydroxy-2-methylpropanoate ⇌ H+ + NADH + (2S)-2-methyl-3-oxopropanoate  (cytosol)
   Genes: NZ_CP042582_1_2038860_2039690 or NZ_CP042582_1_3379405_3378527 or NZ_CP042582_1_4930486_4931340

Genes: NZ_CP042582_1_4502391_4503671, NZ_CP042582_1_4973085_4971922, NZ_CP042582_1_3287269_3285674, NZ_CP042582_1_106176_104449, NZ_CP042582_1_4103295_4105016, NZ_CP042582_1_5313077_5314786, NZ_CP042582_1_2038860_2039690, NZ_CP042582_1_4930486_4931340, NZ_CP042582_1_5863069_5863842, NZ_CP042582_1_294260_294850, NZ_CP042582_1_5476135_5476893, NZ_CP042582_1_3379405_3378527